phaeogem Fistulifera solaris: Rubisco shunt
Organism: Fistulifera solaris
10 reactions and 63 genes.

1. enolase
   2-phospho-D-glycerate ⇌ phosphoenolpyruvate + H2O  (cytosol)
   Genes: (FisN_1Hu001 and FisN_14Lu182) or (FisN_17Hh295 and FisN_17Lh295)

2. pyruvate kinase
   H+ + phosphoenolpyruvate + ADP → pyruvate + ATP  (cytosol)
   Genes: (FisN_13Hh050 and FisN_13Lh050) or (FisN_14Hh001 and FisN_14Lh001 and FisN_8Lh397 and FisN_8Hh397) or (FisN_14Hh069 and FisN_14Lh069) or (FisN_17Hh080 and FisN_17Lh080)

3. probable phosphoglycerate mutase
   2-phospho-D-glycerate ⇌ 3-phospho-D-glycerate  (cytosol)
   Genes: (FisN_5Hh469 and FisN_5Lh469) or (FisN_17Hh279 and FisN_17Lh279) or (FisN_1Lh314 and FisN_1Hh314) or (FisN_29Lh065 and FisN_29Hh065) or (FisN_23Hh059 and FisN_23Lh059) or (FisN_24Lh049 and FisN_24Hh049) or (FisN_3Hu266) or (FisN_16Hh137 and FisN_16Lh137) or (FisN_18Lu161) or (FisN_6Lh410 and FisN_6Hh410) or (FisN_2Lh533)

4. transketolase
   D-sedoheptulose 7-phosphate + D-glyceraldehyde 3-phosphate ⇌ D-ribose 5-phosphate + D-xylulose 5-phosphate  (cytosol)
   Genes: (FisN_5Hh466 and FisN_5Lh466) or (FisN_7Lh299 and FisN_7Hh299) or (FisN_19Hh077 and FisN_15Lh319 and FisN_19Lh077 and FisN_15Hh319) or (FisN_25Lh076 and FisN_25Hh076) or (FisN_22Hh224 and FisN_22Lh224)

5. ribose 5-phosphate isomerase A
   D-ribose 5-phosphate ⇌ D-ribulose 5-phosphate  (cytosol)
   Genes: (FisN_13Hh055 and FisN_13Lh055) or (FisN_6Hh358 and FisN_6Lh358)

6. phosphoribulokinase
   D-ribulose 5-phosphate + ATP ⇌ H+ + D-ribulose-1,5-bisphosphate + ADP  (cytosol)
   Genes: FisN_25Lh043 and FisN_25Hh043

7. [ribulose-bisphosphate carboxylase]/[fructose-bisphosphate aldolase]-lysine N-methyltransferase
   D-ribulose-1,5-bisphosphate + CO2 + H2O → 2 3-phospho-D-glycerate + 2 H+  (cytosol)
   Genes: (FisN_3Lh588) or (FisN_3Hh588)

8. ribulose-phosphate 3-epimerase
   D-ribulose 5-phosphate ⇌ D-xylulose 5-phosphate  (cytosol)
   Genes: (FisN_3Lh224 and FisN_3Hh224) or (FisN_6Lh133 and FisN_6Hh133)

9. transketolase
   D-erythrose 4-phosphate + D-xylulose 5-phosphate ⇌ β-D-fructofuranose 6-phosphate + D-glyceraldehyde 3-phosphate  (cytosol)
   Genes: (FisN_5Hh466 and FisN_5Lh466) or (FisN_7Lh299 and FisN_7Hh299) or (FisN_19Hh077 and FisN_15Lh319 and FisN_19Lh077 and FisN_15Hh319) or (FisN_22Hh224 and FisN_22Lh224) or (FisN_25Lh076 and FisN_25Hh076)

10. transaldolase
   D-sedoheptulose 7-phosphate + D-glyceraldehyde 3-phosphate ⇌ β-D-fructofuranose 6-phosphate + D-erythrose 4-phosphate  (cytosol)
   Genes: (FisN_10Lh243 and FisN_10Hh243) or (FisN_8Lh135 and FisN_8Hh135) or (FisN_6Hh088 and FisN_6Lh088)

Genes: FisN_5Hh466, FisN_5Lh466, FisN_7Lh299, FisN_7Hh299, FisN_19Hh077, FisN_15Lh319, FisN_19Lh077, FisN_15Hh319, FisN_25Lh076, FisN_25Hh076, FisN_22Hh224, FisN_22Lh224, FisN_1Hu001, FisN_14Lu182, FisN_17Hh295, FisN_17Lh295, FisN_5Hh469, FisN_5Lh469, FisN_17Hh279, FisN_17Lh279, FisN_1Lh314, FisN_1Hh314, FisN_29Lh065, FisN_29Hh065, FisN_23Hh059, FisN_23Lh059, FisN_24Lh049, FisN_24Hh049, FisN_3Hu266, FisN_16Hh137, FisN_16Lh137, FisN_18Lu161, FisN_6Lh410, FisN_6Hh410, FisN_2Lh533, FisN_13Hh050, FisN_13Lh050, FisN_14Hh001, FisN_14Lh001, FisN_8Lh397, FisN_8Hh397, FisN_14Hh069, FisN_14Lh069, FisN_17Hh080, FisN_17Lh080, FisN_25Lh043, FisN_25Hh043, FisN_13Hh055, FisN_13Lh055, FisN_6Hh358, FisN_6Lh358, FisN_3Lh588, FisN_3Hh588, FisN_3Lh224, FisN_3Hh224, FisN_6Lh133, FisN_6Hh133, FisN_10Lh243, FisN_10Hh243, FisN_8Lh135, FisN_8Hh135, FisN_6Hh088, FisN_6Lh088